Chromatin organisation > post-translational histone modification > histone acetylation > NuA4 histone acetyltransferase complex > assembly platform
Tripterygium wilfordii, MapMan bin assignment (PLAZA 5.0)

Identifier: 12.3.1.1.2
Parent bin: Chromatin organisation > post-translational histone modification > histone acetylation > NuA4 histone acetyltransferase complex
Child terms with annotated genes: Chromatin organisation > post-translational histone modification > histone acetylation > NuA4 histone acetyltransferase complex > assembly platform > platform component EAF1 (4); Chromatin organisation > post-translational histone modification > histone acetylation > NuA4 histone acetyltransferase complex > assembly platform > assembly platform component TRA1 (1)

Chromatin organisation > post-translational histone modification > histone acetylation > NuA4 histone acetyltransferase complex > assembly platform > platform component EAF1 (4):
- TWI18G0012
- TWI75G1871
- TWI36G1593
- TWI36G1430

Chromatin organisation > post-translational histone modification > histone acetylation > NuA4 histone acetyltransferase complex > assembly platform > assembly platform component TRA1 (1):
TWI09G0522
